Pathway: T cell receptor signaling pathway - Meriones unguiculatus (Mongolian gerbil)
KEGG pathway mun04660
Organism: Meriones unguiculatus (Mongolian gerbil) (Eukaryotes > Animals > Mammals > Rodents)
Genes are placed on KEGG's reference pathway by orthology. The organism may not use every step.
Class: Organismal Systems > Immune system

Activation of T lymphocytes is a key event for an efficient response of the immune system. It requires the involvement of the T-cell receptor (TCR) as well as costimulatory molecules such as CD28. Engagement of these receptors through the interaction with a foreign antigen associated with major histocompatibility complex molecules and CD28 counter-receptors B7.1/B7.2, respectively, results in a series of signaling cascades. These cascades comprise an array of protein-tyrosine kinases, phosphatases, GTP-binding proteins and adaptor proteins that regulate generic and specialised functions, leading to T-cell proliferation, cytokine production and differentiation into effector cells.

## Interactions and regulation (reference wiring, genes placed by orthology)
- Ptprc activates Lck and Fyn by dephosphorylation.
- Fyn activates Lck and 110545437 [ZAP70] by phosphorylation.
- Lck activates 110545437 [ZAP70] by phosphorylation.
- 110545437 [ZAP70] binds Cd247 and Dlg1.
- 110545437 [ZAP70] activates Mapk14 group (Mapk14, Mapk13, Mapk11, Mapk12), Lat and Lcp2 by phosphorylation.
- Cd247 binds Fyn (phosphorylation).
- Dlg1 binds Mapk14 group.
- Mapk14 group indirectly activates Nfatc2/Nfatc1/Nfatc3.
- Nfatc2/Nfatc1/Nfatc3 induces expression of Il2/110560079 [IL2], Il4, Il5, Il10, Ifng, Csf2, Tnf and Cdk4.
- Lat binds Grap2.
- Grap2 binds Lcp2.
- Cd4/Cd8a/Cd8b binds Lck.
- 110549111 [CD3E] binds Fyn (phosphorylation).
- Cblb inhibits Lck and Fyn by ubiquitination.
- Cblb inhibits 110545437 [ZAP70] by ubiquitination.
- Nck1/Nck2 binds Lcp2.
- Nck1/Nck2 activates Pak1 group (Pak1, Pak2, Pak3, Pak4, Pak5, Pak6) by phosphorylation.
- Grb2 binds Lat.
- Grb2 activates Sos1/Sos2.
- Sos1/Sos2 activates Rasgrp1.
- Rasgrp1 activates Hras group (Hras, Kras, Nras, 110544642 [NRAS]).
- Hras group acts indirectly on Fos/Jun.
- Hras group activates Raf1.
- Raf1 activates Map2k1/Map2k2 by phosphorylation.
- Map2k1/Map2k2 activates Mapk1/Mapk3 by phosphorylation.
- Mapk1/Mapk3 activates Fos/Jun by phosphorylation.
- Fos/Jun induces expression of Il2/110560079 [IL2], Il4, Il5, Il10, Ifng, Csf2, Tnf and Cdk4.
- Itk/Tec binds Lcp2.
- Itk/Tec activates Vav2/Vav1/Vav3 and Plcg1 by phosphorylation.
- Vav2/Vav1/Vav3 binds Lcp2.
- Vav2/Vav1/Vav3 activates Cdc42/Rhoa/110540728 [RHOA].
- Plcg1 binds Lcp2 and Lat.
- Plcg1 is linked to Prkcq and Rasgrp1 via Diacylglycerol.
- Plcg1 activates D-myo-Inositol 1,4,5-trisphosphate.
- Prkcq activates Map3k7.
- Prkcq activates Card11 by phosphorylation.
- Map3k7 activates Ikbkb by phosphorylation.
- Ikbkb phosphorylates Nfkbib/Nfkbia/Nfkbie.
- Nfkbib/Nfkbia/Nfkbie dissociates from Nfkb1/Rela.
- Nfkb1/Rela induces expression of Il2/110560079 [IL2], Il4, Il5, Il10, Ifng, Csf2, Tnf and Cdk4.
- Calcium cation activates Ppp3ca group (Ppp3ca, Ppp3cb, Ppp3cc, Ppp3r1, Ppp3r2).
- Ppp3ca group activates Nfatc2/Nfatc1/Nfatc3 by dephosphorylation.
- Ptpn6/Ptpn11 binds Pdcd1 and Ctla4.
- Ptpn6/Ptpn11 inhibits 110545437 [ZAP70], Cd247 and Pik3cd group (Pik3cd, Pik3ca, Pik3cb, Pik3r1, Pik3r2, Pik3r3) by dephosphorylation.
- Pdcd1 activates Ppp2ca group (Ppp2ca, Ppp2cb, Ppp2r1b, Ppp2r1a, Ppp2r2d, Ppp2r2c, Ppp2r2b, Ppp2r2a, Ppp2r3b, Ppp2r3c, Ppp2r3a, Ppp2r5a, Ppp2r5d, Ppp2r5b, Ppp2r5c, Ppp2r5e).
- Ppp2ca group inhibits Akt2/Akt1/Akt3 by dephosphorylation.
- Akt2/Akt1/Akt3 inhibits Gsk3b by phosphorylation.
- Akt2/Akt1/Akt3 activates Map3k8 by phosphorylation.
- Map3k8 activates Map3k14 by phosphorylation.
- Map3k14 activates the complex of Ikbkb + Ikbkg + Chuk/110544653 [IKBKA] by phosphorylation.
- Gsk3b inhibits Nfatc2/Nfatc1/Nfatc3 by phosphorylation.
- Pik3cd group is linked to Akt2/Akt1/Akt3 via Phosphatidylinositol-3,4,5-trisphosphate.
- Pik3cd group is linked to Pdpk1 (relation type not given).
- Pdpk1 activates Akt2/Akt1/Akt3 by phosphorylation.
- Bcl10 binds Map3k7.
- The complex of Malt1 + Bcl10 + Card11 activates Ikbkg by ubiquitination.
- Map2k7 activates Map3k7 and Mapk8/Mapk9/Mapk10 by phosphorylation.
- Mapk8/Mapk9/Mapk10 activates Fos/Jun by phosphorylation.
- Icos activates Cd40lg and Pik3cd group.
- Cd28 activates Grb2 and Pik3cd group.

## Genes
- 110549118: T-cell surface glycoprotein CD3 delta chain [K06450]
- 110549111: T-cell surface glycoprotein CD3 epsilon chain [K06451]
- 110549119: T-cell surface glycoprotein CD3 gamma chain [K06452]
- Cd247 (110562425): T-cell surface glycoprotein CD3 zeta chain isoform X1 [K06453]
- Cd4 (110548574): T-cell surface glycoprotein CD4 isoform X1 [K06454]
- Cd8a (110562260): T-cell surface glycoprotein CD8 alpha chain [K06458]
- Cd8b (110562253): T-cell surface glycoprotein CD8 beta chain isoform X1 [K06459]
- Ptprc (110560152): receptor-type tyrosine-protein phosphatase C isoform X3 [K06478; EC 3.1.3.48]
- Lck (110548547): tyrosine-protein kinase Lck [K05856; EC 2.7.10.2]
- Fyn (110561016): tyrosine-protein kinase Fyn isoform X3 [K05703; EC 2.7.10.2]
- 110545437: tyrosine-protein kinase ZAP-70 [K07360; EC 2.7.10.2]
- Lcp2 (110545366): lymphocyte cytosolic protein 2 isoform X3 [K07361]
- Lat (110548013): linker for activation of T-cells family member 1 isoform X1 [K07362]
- Itk (110554048): tyrosine-protein kinase ITK/TSK [K07363; EC 2.7.10.2]
- Tec (110558816): tyrosine-protein kinase Tec isoform X1 [K07364; EC 2.7.10.2]
- Nck1 (110555024): cytoplasmic protein NCK1 isoform X2 [K07365]
- Nck2 (110559035): cytoplasmic protein NCK2 [K19862]
- Vav2 (110557506): guanine nucleotide exchange factor VAV2 isoform X1 [K05730]
- Vav1 (110545611): proto-oncogene vav isoform X1 [K05730]
- Vav3 (110547752): guanine nucleotide exchange factor VAV3 isoform X1 [K05730]
- Grap2 (110550441): GRB2-related adapter protein 2 [K07366]
- Grb2 (110547825): growth factor receptor-bound protein 2 [K04364]
- Pak1 (110547315): serine/threonine-protein kinase PAK 1 [K04409; EC 2.7.11.1]
- Pak2 (110553293): serine/threonine-protein kinase PAK 2 [K04410; EC 2.7.11.1]
- Pak3 (110541384): serine/threonine-protein kinase PAK 3 isoform X1 [K05733; EC 2.7.11.1]
- Pak4 (110552542): serine/threonine-protein kinase PAK 4 [K05734; EC 2.7.11.1]
- Pak5 (110540522): serine/threonine-protein kinase PAK 5 [K05736; EC 2.7.11.1]
- Pak6 (110550597): serine/threonine-protein kinase PAK 6 [K05735; EC 2.7.11.1]
- 110540728: transforming protein RhoA-like isoform X1 [K04513]
- Rhoa (110565123): transforming protein RhoA isoform X2 [K04513]
- Cdc42 (110545010): cell division control protein 42 homolog isoform X2 [K04393]
- Dlg1 (110553298): disks large homolog 1 isoform X8 [K12076]
- Mapk14 (110546562): mitogen-activated protein kinase 14 isoform X1 [K04441; EC 2.7.11.24]
- Mapk13 (110546585): mitogen-activated protein kinase 13 [K04441; EC 2.7.11.24]
- Mapk11 (110549680): mitogen-activated protein kinase 11 isoform X1 [K04441; EC 2.7.11.24]
- Mapk12 (110549673): mitogen-activated protein kinase 12 [K04441; EC 2.7.11.24]
- Plcg1 (110552794): 1-phosphatidylinositol 4,5-bisphosphate phosphodiesterase gamma-1 isoform X1 [K01116; EC 3.1.4.11]
- Ppp3ca (110555973): protein phosphatase 3 catalytic subunit alpha isoform X1 [K04348; EC 3.1.3.16]
- Ppp3cb (110551992): serine/threonine-protein phosphatase 2B catalytic subunit beta isoform isoform X4 [K04348; EC 3.1.3.16]
- Ppp3cc (110551668): serine/threonine-protein phosphatase 2B catalytic subunit gamma isoform isoform X2 [K04348; EC 3.1.3.16]
- Ppp3r1 (110558957): calcineurin subunit B type 1 [K06268]
- Ppp3r2 (110561325): calcineurin subunit B type 2 [K06268]
- Nfatc1 (110550273): nuclear factor of activated T-cells, cytoplasmic 1 isoform X1 [K04446]
- Nfatc2 (110547352): nuclear factor of activated T-cells, cytoplasmic 2 isoform X1 [K17332]
- Nfatc3 (110545902): nuclear factor of activated T-cells, cytoplasmic 3 isoform X1 [K17333]
- Sos1 (110547073): son of sevenless homolog 1 isoform X1 [K03099]
- Sos2 (110556913): son of sevenless homolog 2 isoform X1 [K03099]
- Rasgrp1 (110565085): RAS guanyl-releasing protein 1 [K04350]
- Hras (110553931): GTPase HRas isoform X1 [K02833]
- Kras (110558913): GTPase KRas isoform X1 [K07827]
- 110544642: GTPase NRas [K07828]
- Nras (110544765): GTPase NRas [K07828]
- Raf1 (110550814): RAF proto-oncogene serine/threonine-protein kinase isoform X2 [K04366; EC 2.7.11.1]
- Map2k1 (110559000): dual specificity mitogen-activated protein kinase kinase 1 [K04368; EC 2.7.12.2]
- Map2k2 (110555605): dual specificity mitogen-activated protein kinase kinase 2 isoform X1 [K04369; EC 2.7.12.2]
- Mapk1 (110553796): mitogen-activated protein kinase 1 isoform X2 [K04371; EC 2.7.11.24]
- Mapk3 (110547978): mitogen-activated protein kinase 3 [K04371; EC 2.7.11.24]
- Fos (110546962): protein c-Fos [K04379]
- Jun (110559727): transcription factor Jun [K04448]
- Prkcq (110556894): protein kinase C theta type [K18052; EC 2.7.11.13]
- Card11 (110554731): caspase recruitment domain-containing protein 11 [K07367]
- Bcl10 (110558307): B-cell lymphoma/leukemia 10 [K07368]
- Malt1 (110546634): mucosa-associated lymphoid tissue lymphoma translocation protein 1 isoform X1 [K07369; EC 3.4.22.-]
- Map3k7 (110565808): mitogen-activated protein kinase kinase kinase 7 isoform X1 [K04427; EC 2.7.11.25]
- Map2k7 (132650544): LOW QUALITY PROTEIN: dual specificity mitogen-activated protein kinase kinase 7 [K04431; EC 2.7.12.2]
- Mapk8 (110552285): mitogen-activated protein kinase 8 isoform X1 [K04440; EC 2.7.11.24]
- Mapk9 (110557386): mitogen-activated protein kinase 9 isoform X1 [K04440; EC 2.7.11.24]
- Mapk10 (110562875): mitogen-activated protein kinase 10 isoform X1 [K04440; EC 2.7.11.24]
- Chuk (110552966): inhibitor of nuclear factor kappa-B kinase subunit alpha isoform X1 [K04467; EC 2.7.11.10]
- 110544653: LOW QUALITY PROTEIN: inhibitor of nuclear factor kappa-B kinase subunit alpha-like [K04467; EC 2.7.11.10]
- Ikbkb (110556613): inhibitor of nuclear factor kappa-B kinase subunit beta isoform X1 [K07209; EC 2.7.11.10]
- Ikbkg (110562528): NF-kappa-B essential modulator isoform X3 [K07210]
- Nfkb1 (110558602): nuclear factor NF-kappa-B p105 subunit isoform X2 [K02580]
- Rela (110549347): transcription factor p65 isoform X1 [K04735]
- Nfkbia (110562401): NF-kappa-B inhibitor alpha [K04734]
- Nfkbib (110552558): NF-kappa-B inhibitor beta isoform X1 [K02581]
- Nfkbie (110555836): NF-kappa-B inhibitor epsilon isoform X1 [K05872]
- Cd28 (110554770): T-cell-specific surface glycoprotein CD28 [K06470]
- Icos (110562837): LOW QUALITY PROTEIN: inducible T-cell costimulator [K06713]
- Cd40lg (110561796): CD40 ligand [K03161]
- Pik3r1 (110553683): phosphatidylinositol 3-kinase regulatory subunit alpha isoform X1 [K02649]
- Pik3r2 (110549145): phosphatidylinositol 3-kinase regulatory subunit beta [K02649]
- Pik3r3 (110563512): phosphatidylinositol 3-kinase regulatory subunit gamma isoform X1 [K02649]
- Pik3cd (110565112): phosphatidylinositol 4,5-bisphosphate 3-kinase catalytic subunit delta isoform isoform X1 [K00922; EC 2.7.1.153]
- Pik3ca (110556252): phosphatidylinositol 4,5-bisphosphate 3-kinase catalytic subunit alpha isoform [K00922; EC 2.7.1.153]
- Pik3cb (110548394): phosphatidylinositol 4,5-bisphosphate 3-kinase catalytic subunit beta isoform isoform X1 [K00922; EC 2.7.1.153]
- Pdpk1 (110553013): 3-phosphoinositide-dependent protein kinase 1 [K06276; EC 2.7.11.1]
- Akt2 (110556719): RAC-beta serine/threonine-protein kinase isoform X1 [K04456; EC 2.7.11.1]
- Akt1 (110558966): RAC-alpha serine/threonine-protein kinase [K04456; EC 2.7.11.1]
- Akt3 (110564898): RAC-gamma serine/threonine-protein kinase isoform X1 [K04456; EC 2.7.11.1]
- Map3k8 (110558401): mitogen-activated protein kinase kinase kinase 8 [K04415; EC 2.7.11.25]
- Map3k14 (110545661): mitogen-activated protein kinase kinase kinase 14 [K04466; EC 2.7.11.25]
- Gsk3b (110555390): glycogen synthase kinase-3 beta isoform X4 [K03083; EC 2.7.11.26]
- Pdcd1 (110545716): programmed cell death protein 1 isoform X1 [K06744]
- Ctla4 (110554772): cytotoxic T-lymphocyte protein 4 isoform X1 [K06538]
- Ptpn6 (110548584): tyrosine-protein phosphatase non-receptor type 6 isoform X1 [K05697; EC 3.1.3.48]
- Ptpn11 (110546380): tyrosine-protein phosphatase non-receptor type 11 isoform X1 [K07293; EC 3.1.3.48]
- Ppp2ca (110549625): serine/threonine-protein phosphatase 2A catalytic subunit alpha isoform [K04382; EC 3.1.3.16]
- Ppp2cb (110548328): serine/threonine-protein phosphatase 2A catalytic subunit beta isoform [K04382; EC 3.1.3.16]
- Ppp2r1b (110560607): serine/threonine-protein phosphatase 2A 65 kDa regulatory subunit A beta isoform isoform X1 [K03456]
- Ppp2r1a (110565703): serine/threonine-protein phosphatase 2A 65 kDa regulatory subunit A alpha isoform [K03456]
- Ppp2r2d (110549018): serine/threonine-protein phosphatase 2A 55 kDa regulatory subunit B delta isoform [K04354]
- Ppp2r2c (110544846): protein phosphatase 2, regulatory subunit B, gamma isoform X2 [K04354]
- Ppp2r2b (110564033): serine/threonine-protein phosphatase 2A 55 kDa regulatory subunit B beta isoform isoform X1 [K04354]
- Ppp2r2a (110559335): serine/threonine-protein phosphatase 2A 55 kDa regulatory subunit B alpha isoform isoform X2 [K04354]
- Ppp2r3b (110553748): serine/threonine-protein phosphatase 2A regulatory subunit B'' subunit beta [K11583]
- Ppp2r3c (110559682): serine/threonine-protein phosphatase 2A regulatory subunit B'' subunit gamma [K11583]
- Ppp2r3a (110565800): serine/threonine-protein phosphatase 2A regulatory subunit B'' subunit alpha isoform X1 [K11583]
- Ppp2r5a (110556971): serine/threonine-protein phosphatase 2A 56 kDa regulatory subunit alpha isoform [K11584]
- Ppp2r5d (110550362): serine/threonine-protein phosphatase 2A 56 kDa regulatory subunit delta isoform isoform X1 [K11584]
- Ppp2r5b (110549337): serine/threonine-protein phosphatase 2A 56 kDa regulatory subunit beta isoform isoform X1 [K11584]
- Ppp2r5c (110553236): serine/threonine-protein phosphatase 2A 56 kDa regulatory subunit gamma isoform isoform X1 [K11584]
- Ppp2r5e (110557573): serine/threonine-protein phosphatase 2A 56 kDa regulatory subunit epsilon isoform isoform X1 [K11584]
- Cblb (110540535): E3 ubiquitin-protein ligase CBL-B isoform X1 [K22517; EC 2.3.2.27]
- Il2 (110545874): interleukin-2 [K05429]
- 110560079: interleukin 2 [K05429]
- Il4 (110548759): interleukin-4 [K05430]
- Il5 (110548757): interleukin-5 [K05428]
- Il10 (110550319): interleukin-10 [K05443]
- Ifng (110561827): interferon gamma [K04687]
- Csf2 (110561713): granulocyte-macrophage colony-stimulating factor [K05427]
- Tnf (110560136): LOW QUALITY PROTEIN: tumor necrosis factor [K03156]
- Cdk4 (110561245): cyclin-dependent kinase 4 [K02089; EC 2.7.11.22]

## Compounds on the reference map, across all species
Calcium cation; Diacylglycerol; D-myo-Inositol 1,4,5-trisphosphate; Phosphatidylinositol-3,4,5-trisphosphate

## Related pathways
- MAPK signaling pathway; Calcium signaling pathway; NF-kappa B signaling pathway; Ubiquitin mediated proteolysis; PI3K-Akt signaling pathway; Cell adhesion molecules; Regulation of actin cytoskeleton
